A KEGG organism pathway
Organism: Kosakonia cowanii (Prokaryotes > Bacteria > Enterobacteria > Kosakonia)
Projected from a reference pathway through KEGG orthologs, so not all of it need apply to this organism.

## Genes
BWI95_00750: DNA-directed RNA polymerase subunit beta [K03043; EC 2.7.7.6]
BWI95_00745: DNA-directed RNA polymerase subunit beta' [K03046; EC 2.7.7.6]
BWI95_09925: DNA-directed RNA polymerase subunit alpha [K03040; EC 2.7.7.6]
BWI95_08325: DNA-directed RNA polymerase subunit omega [K03060; EC 2.7.7.6]

The pathway described above: RNA polymerase - Kosakonia cowanii
KEGG pathway kco03020
Class: Genetic Information Processing > Transcription
